Organism: Kribbella jejuensis. Proteins placed by automatic annotation (unreviewed entries).

Sub-pathway: N-formimidoyl-L-glutamate from L-histidine
Step 1 of 3: histidine ammonia-lyase (EC 4.3.1.3). Genes: FB475_2779 (A0A542ETD6)
  L-histidine = trans-urocanate + NH4(+) [RHEA:21232]
Step 2 of 3: urocanate hydratase (EC 4.2.1.49). Genes: hutU (FB475_2778, A0A542ETG1)
  4-imidazolone-5-propanoate = trans-urocanate + H2O [RHEA:13101]
Step 3 of 3: imidazolonepropionase (EC 3.5.2.7). Genes: hutI (FB475_2771, A0A542ETX2)
  4-imidazolone-5-propanoate + H2O = N-formimidoyl-L-glutamate [RHEA:23660]

Pathway: L-histidine degradation into L-glutamate (amino-acid degradation) in Kribbella jejuensis.
